Glutamate metabolism in Deinococcus frigens DSM 12807
Subsystem of EMBL GEMs Deinococcus frigens DSM 12807, a genome-scale metabolic model of Deinococcus frigens DSM 12807. It holds 4 reactions and 6 genes.
The model file names no subsystems; reactions are grouped by the subsystem or pathway that their identifiers have in BiGG, VMH, KEGG or MetaCyc, so a group may be only a fragment of its pathway.

1. Glutamine synthetase, EC 6.3.1.2
   ATP + L-Glutamate + Ammonium -> ADP + L-Glutamine + H+ + Phosphate  (cytosol)
   Genes: WP_029475420.1 or WP_029475424.1

2. Glutamate synthase (NADPH), EC 1.4.1.13
   2-Oxoglutarate + L-Glutamine + H+ + Nicotinamide adenine dinucleotide phosphate - reduced -> 2 L-Glutamate + Nicotinamide adenine dinucleotide phosphate  (cytosol)
   Genes: WP_029474800.1 and WP_029474802.1

3. Glutamate dehydrogenase  NAD, EC 1.4.1.4
   L-Glutamate + H2O + Nicotinamide adenine dinucleotide -> 2-Oxoglutarate + H+ + Nicotinamide adenine dinucleotide - reduced + Ammonium  (cytosol)
   Genes: WP_029477517.1 or WP_029477519.1

4. Glutamate dehydrogenase (NADP), EC 1.4.1.4
   L-Glutamate + H2O + Nicotinamide adenine dinucleotide phosphate <-> 2-Oxoglutarate + H+ + Nicotinamide adenine dinucleotide phosphate - reduced + Ammonium  (cytosol)
   Genes: WP_029477519.1

Genes: WP_029475420.1, WP_029475424.1, WP_029477517.1, WP_029477519.1, WP_029474800.1, WP_029474802.1